Organism: Cenchrus purpureus
Source: MapMan bin assignment (PLAZA 5.0)

Light (110):
GWHGAORA001687, GWHGAORA002536, GWHGAORA002709, GWHGAORA003944, GWHGAORA004391, GWHGAORA004879, GWHGAORA007604, GWHGAORA007668, GWHGAORA007811, GWHGAORA009353, GWHGAORA009935, GWHGAORA009952, GWHGAORA010070, GWHGAORA011701, GWHGAORA011794, GWHGAORA012058, GWHGAORA012146, GWHGAORA012153, GWHGAORA014548, GWHGAORA015321, GWHGAORA015361, GWHGAORA015785, GWHGAORA017948, GWHGAORA019412, GWHGAORA019448,
GWHGAORA019498, GWHGAORA019656, GWHGAORA019865, GWHGAORA020100, GWHGAORA022740, GWHGAORA022903, GWHGAORA022943, GWHGAORA023084, GWHGAORA023405, GWHGAORA023494, GWHGAORA023507, GWHGAORA023593, GWHGAORA023878, GWHGAORA024112, GWHGAORA024953, GWHGAORA025427, GWHGAORA026817, GWHGAORA027312, GWHGAORA029001, GWHGAORA029206, GWHGAORA029244, GWHGAORA029511, GWHGAORA029608, GWHGAORA030471, GWHGAORA032961,
GWHGAORA033800, GWHGAORA033888, GWHGAORA034717, GWHGAORA036758, GWHGAORA037048, GWHGAORA037126, GWHGAORA037441, GWHGAORA037676, GWHGAORA038880, GWHGAORA039454, GWHGAORA041037, GWHGAORA041076, GWHGAORA041145, GWHGAORA042049, GWHGAORA042484, GWHGAORA042487, GWHGAORA043168, GWHGAORA044662, GWHGAORA045940, GWHGAORA046649, GWHGAORA046695, GWHGAORA047004, GWHGAORA047047, GWHGAORA047954, GWHGAORA048029,
GWHGAORA048163, GWHGAORA048196, GWHGAORA048218, GWHGAORA050506, GWHGAORA050701, GWHGAORA050715, GWHGAORA050898, GWHGAORA051090, GWHGAORA051095, GWHGAORA051173, GWHGAORA051687, GWHGAORA052494, GWHGAORA054729, GWHGAORA055155, GWHGAORA055434, GWHGAORA055760, GWHGAORA056912, GWHGAORA056991, GWHGAORA057258, GWHGAORA057497, GWHGAORA057514, GWHGAORA058341, GWHGAORA058780, GWHGAORA059312, GWHGAORA059525,
GWHGAORA060390, GWHGAORA060884, GWHGAORA060948, GWHGAORA061580, GWHGAORA061629, GWHGAORA061707, GWHGAORA061845, GWHGAORA064141, GWHGAORA064935, GWHGAORA065353

Symbiont (71):
GWHGAORA003374, GWHGAORA034359, GWHGAORA040587, GWHGAORA063768, GWHGAORA054583, GWHGAORA040638, GWHGAORA018833, GWHGAORA064017, GWHGAORA058267, GWHGAORA039849, GWHGAORA009283, GWHGAORA008250, GWHGAORA003703, GWHGAORA043500, GWHGAORA055145, GWHGAORA012454, GWHGAORA017407, GWHGAORA064911, GWHGAORA014352, GWHGAORA034322, GWHGAORA058234, GWHGAORA044577, GWHGAORA006507, GWHGAORA053887, GWHGAORA045854,
GWHGAORA045584, GWHGAORA053650, GWHGAORA038660, GWHGAORA051032, GWHGAORA026896, GWHGAORA054654, GWHGAORA040663, GWHGAORA034966, GWHGAORA020536, GWHGAORA051767, GWHGAORA048467, GWHGAORA050074, GWHGAORA031925, GWHGAORA044172, GWHGAORA019545, GWHGAORA027028, GWHGAORA047041, GWHGAORA030783, GWHGAORA054289, GWHGAORA027871, GWHGAORA042573, GWHGAORA030538, GWHGAORA007329, GWHGAORA006516, GWHGAORA055378,
GWHGAORA034944, GWHGAORA036251, GWHGAORA015705, GWHGAORA026321, GWHGAORA031888, GWHGAORA017646, GWHGAORA026106, GWHGAORA005015, GWHGAORA001838, GWHGAORA044518, GWHGAORA049295, GWHGAORA004935, GWHGAORA048310, GWHGAORA030769, GWHGAORA050281, GWHGAORA045603, GWHGAORA062181, GWHGAORA058683, GWHGAORA049531, GWHGAORA022416, GWHGAORA017638

Virus (35):
GWHGAORA009923, GWHGAORA009941, GWHGAORA010488, GWHGAORA010512, GWHGAORA016635, GWHGAORA018662, GWHGAORA019823, GWHGAORA022060, GWHGAORA024823, GWHGAORA024827, GWHGAORA025158, GWHGAORA025170, GWHGAORA025189, GWHGAORA025852, GWHGAORA026025, GWHGAORA026629, GWHGAORA028183, GWHGAORA028396, GWHGAORA028420, GWHGAORA028421, GWHGAORA050743, GWHGAORA051950, GWHGAORA052715, GWHGAORA052718, GWHGAORA052984,
GWHGAORA054205, GWHGAORA054356, GWHGAORA054956, GWHGAORA056601, GWHGAORA060255, GWHGAORA060626, GWHGAORA060643, GWHGAORA061170, GWHGAORA062468, GWHGAORA064218

Multi-stress (2):
GWHGAORA039348, GWHGAORA039386

Carbon dioxide (9):
GWHGAORA003981, GWHGAORA018843, GWHGAORA020638, GWHGAORA029373, GWHGAORA038927, GWHGAORA044082, GWHGAORA050178, GWHGAORA051757, GWHGAORA057101

Gravity (28):
GWHGAORA040230, GWHGAORA006429, GWHGAORA028038, GWHGAORA047738, GWHGAORA010738, GWHGAORA027865, GWHGAORA060695, GWHGAORA016672, GWHGAORA005633, GWHGAORA006441, GWHGAORA025222, GWHGAORA040195, GWHGAORA029921, GWHGAORA056550, GWHGAORA029983, GWHGAORA046325, GWHGAORA032756, GWHGAORA046356, GWHGAORA056435, GWHGAORA039705, GWHGAORA043065, GWHGAORA004791, GWHGAORA047747, GWHGAORA043534, GWHGAORA049395,
GWHGAORA060668, GWHGAORA049541, GWHGAORA027814

Temperature (22):
GWHGAORA010956, GWHGAORA062276, GWHGAORA031619, GWHGAORA058085, GWHGAORA003608, GWHGAORA062944, GWHGAORA062966, GWHGAORA056372, GWHGAORA058575, GWHGAORA001781, GWHGAORA015044, GWHGAORA055760, GWHGAORA022326, GWHGAORA036086, GWHGAORA021567, GWHGAORA015028, GWHGAORA038570, GWHGAORA044958, GWHGAORA031456, GWHGAORA027312, GWHGAORA044782, GWHGAORA019696

Drought (4):
GWHGAORA015266 GWHGAORA025134 GWHGAORA058291 GWHGAORA060603

Salinity (28):
GWHGAORA030998 GWHGAORA034812 GWHGAORA011814 GWHGAORA044582 GWHGAORA051287 GWHGAORA038182 GWHGAORA043748 GWHGAORA019339 GWHGAORA036777 GWHGAORA043756 GWHGAORA032604 GWHGAORA056940 GWHGAORA063923 GWHGAORA016251 GWHGAORA051488 GWHGAORA019110 GWHGAORA003230 GWHGAORA045402 GWHGAORA047991 GWHGAORA065035 GWHGAORA043594 GWHGAORA019088 GWHGAORA014483 GWHGAORA003688 GWHGAORA051272
GWHGAORA032609 GWHGAORA031886 GWHGAORA034413

Toxic compounds (48):
GWHGAORA034003, GWHGAORA052967, GWHGAORA057782, GWHGAORA064823, GWHGAORA064678, GWHGAORA027249, GWHGAORA040850, GWHGAORA014823, GWHGAORA027155, GWHGAORA034051, GWHGAORA054077, GWHGAORA040893, GWHGAORA049659, GWHGAORA063143, GWHGAORA034095, GWHGAORA055576, GWHGAORA043216, GWHGAORA000405, GWHGAORA006216, GWHGAORA055575, GWHGAORA025918, GWHGAORA027251, GWHGAORA034093, GWHGAORA000403, GWHGAORA015400,
GWHGAORA052935, GWHGAORA033513, GWHGAORA057901, GWHGAORA028227, GWHGAORA041326, GWHGAORA057784, GWHGAORA006234, GWHGAORA027250, GWHGAORA014274, GWHGAORA048933, GWHGAORA000404, GWHGAORA028794, GWHGAORA041309, GWHGAORA008192, GWHGAORA057902, GWHGAORA034069, GWHGAORA027156, GWHGAORA059102, GWHGAORA057765, GWHGAORA027157, GWHGAORA058375, GWHGAORA028792, GWHGAORA014822

Damage (5):
GWHGAORA002006, GWHGAORA021135, GWHGAORA036529, GWHGAORA036545, GWHGAORA055431

Pathogen (194):
GWHGAORA002396, GWHGAORA016275, GWHGAORA058526, GWHGAORA050010, GWHGAORA020901, GWHGAORA003393, GWHGAORA061296, GWHGAORA059921, GWHGAORA008506, GWHGAORA058771, GWHGAORA061882, GWHGAORA058816, GWHGAORA008374, GWHGAORA064271, GWHGAORA025824, GWHGAORA042620, GWHGAORA001925, GWHGAORA042193, GWHGAORA064267, GWHGAORA031127, GWHGAORA023229, GWHGAORA027341, GWHGAORA026099, GWHGAORA000896, GWHGAORA021256,
GWHGAORA050254, GWHGAORA012947, GWHGAORA014102, GWHGAORA004721, GWHGAORA033780, GWHGAORA014099, GWHGAORA004816, GWHGAORA059918, GWHGAORA063861, GWHGAORA059511, GWHGAORA016853, GWHGAORA038349, GWHGAORA041443, GWHGAORA039755, GWHGAORA027340, GWHGAORA059920, GWHGAORA063564, GWHGAORA059233, GWHGAORA063257, GWHGAORA053123, GWHGAORA007684, GWHGAORA021395, GWHGAORA063547, GWHGAORA031228, GWHGAORA039756,
GWHGAORA023324, GWHGAORA007601, GWHGAORA016827, GWHGAORA031230, GWHGAORA059463, GWHGAORA028197, GWHGAORA006585, GWHGAORA059324, GWHGAORA040972, GWHGAORA045205, GWHGAORA022209, GWHGAORA052969, GWHGAORA004726, GWHGAORA054771, GWHGAORA000003, GWHGAORA054281, GWHGAORA049299, GWHGAORA012721, GWHGAORA015554, GWHGAORA029726, GWHGAORA020903, GWHGAORA035130, GWHGAORA045307, GWHGAORA034956, GWHGAORA039729,
GWHGAORA059512, GWHGAORA014361, GWHGAORA052415, GWHGAORA035126, GWHGAORA027268, GWHGAORA037036, GWHGAORA024529, GWHGAORA032990, GWHGAORA049448, GWHGAORA035977, GWHGAORA032825, GWHGAORA027069, GWHGAORA037138, GWHGAORA024573, GWHGAORA014105, GWHGAORA035127, GWHGAORA035081, GWHGAORA036897, GWHGAORA042190, GWHGAORA064545, GWHGAORA023894, GWHGAORA035132, GWHGAORA048147, GWHGAORA045057, GWHGAORA039728,
GWHGAORA064060, GWHGAORA013634, GWHGAORA021219, GWHGAORA038375, GWHGAORA054311, GWHGAORA035131, GWHGAORA038267, GWHGAORA065278, GWHGAORA055691, GWHGAORA003306, GWHGAORA012161, GWHGAORA042001, GWHGAORA061780, GWHGAORA041469, GWHGAORA022210, GWHGAORA047183, GWHGAORA063545, GWHGAORA012897, GWHGAORA028210, GWHGAORA065276, GWHGAORA033960, GWHGAORA021341, GWHGAORA011053, GWHGAORA062359, GWHGAORA022716,
GWHGAORA054304, GWHGAORA053006, GWHGAORA007333, GWHGAORA020902, GWHGAORA006595, GWHGAORA061477, GWHGAORA026466, GWHGAORA049447, GWHGAORA055729, GWHGAORA026127, GWHGAORA036896, GWHGAORA045207, GWHGAORA004817, GWHGAORA004722, GWHGAORA049254, GWHGAORA014098, GWHGAORA020322, GWHGAORA005756, GWHGAORA012075, GWHGAORA005804, GWHGAORA033781, GWHGAORA008218, GWHGAORA026122, GWHGAORA033410, GWHGAORA035103,
GWHGAORA062360, GWHGAORA056650, GWHGAORA063546, GWHGAORA020336, GWHGAORA024528, GWHGAORA028190, GWHGAORA048463, GWHGAORA065275, GWHGAORA064270, GWHGAORA028161, GWHGAORA004814, GWHGAORA030282, GWHGAORA063134, GWHGAORA042192, GWHGAORA037560, GWHGAORA064268, GWHGAORA049372, GWHGAORA023802, GWHGAORA059919, GWHGAORA022844, GWHGAORA042191, GWHGAORA024049, GWHGAORA050295, GWHGAORA065277, GWHGAORA049243,
GWHGAORA064648, GWHGAORA036145, GWHGAORA035172, GWHGAORA041387, GWHGAORA024530, GWHGAORA020565, GWHGAORA061867, GWHGAORA032824, GWHGAORA059917, GWHGAORA009087, GWHGAORA014100, GWHGAORA006377, GWHGAORA035133, GWHGAORA060586, GWHGAORA063563, GWHGAORA004813, GWHGAORA002616, GWHGAORA046174, GWHGAORA006576

MapMan bin: External stimuli response
Identifier: 26
Child terms with annotated genes: External stimuli response > light (110); External stimuli response > symbiont (71); External stimuli response > virus (35); External stimuli response > multi-stress (2); External stimuli response > carbon dioxide (9); External stimuli response > gravity (28); External stimuli response > temperature (22); External stimuli response > drought (4); External stimuli response > salinity (28); External stimuli response > toxic compounds (48); External stimuli response > damage (5); External stimuli response > pathogen (194)
